CDP-diacylglycerol biosynthesis in Martinezella paranaensis

Class: Phospholipid metabolism. Proteins placed by automatic annotation (unreviewed entries).

Sub-pathway: CDP-diacylglycerol from sn-glycerol 3-phosphate
Step 3 of 3: phosphatidate cytidylyltransferase (EC 2.7.7.41). Genes: GGD50_001024 (A0A7W9CZU2)
  a 1,2-diacyl-sn-glycero-3-phosphate + CTP + H(+) = a CDP-1,2-diacyl-sn-glycerol + diphosphate [RHEA:16229]
